2763657.3 (emmamglass/ProbioticsAndWomensHealth): Chlorocyclohexane and chlorobenzene degradation
Organism: Congzhengia minquanensis
4 reactions and 1 gene.
The model file names no subsystems; reactions are grouped by the subsystem or pathway that their identifiers have in BiGG, VMH, KEGG or MetaCyc, so a group may be only a fragment of its pathway.
The model names genes by KEGG entries, such as dia:Dtpsy_1592. These are probably homologs, not this organism's own genes.

1. 1,3,4,6-Tetrachloro-1,4-cyclohexadiene chlorohydrolase, EC 3.8.1.5
   1,3,4,6-Tetrachloro-1,4-cyclohexadiene + H2O <-> H+ + Cl- + 2,4,5-Trichloro-2,5-cyclohexadiene-1-ol  (cytosol)
   Genes: dia:Dtpsy_1592

2. LINB2-RXN, EC 3.8.1.5
   2,4,5-Trichloro-2,5-cyclohexadiene-1-ol + H2O <-> Cl- + 2,5-Dichloro-2,5-cyclohexadiene-1,4-diol + H+  (cytosol)
   Genes: dia:Dtpsy_1592

3. beta-hexachlorocyclohexane halidohydrolase, EC 3.8.1.5
   beta-BHC + H2O <-> beta-2,3,4,5,6-Pentachlorocyclohexanol + H+ + Cl-  (cytosol)
   Genes: dia:Dtpsy_1592

4. beta-2,3,4,5,6-Pentachlorocyclohexanol halidohydrolase, EC 3.8.1.5
   H2O + beta-2,3,4,5,6-Pentachlorocyclohexanol <-> beta-2,3,5,6-Tetrachloro-1,4-cyclohexanediol + H+ + Cl-  (cytosol)
   Genes: dia:Dtpsy_1592